7-cyano-7-deazaguanine biosynthesis in Ectothiorhodosinus mongolicus

Class: Purine metabolism. Proteins placed by automatic annotation (unreviewed entries).

Member: 6-carboxytetrahydropterin synthase (EC 4.1.2.50). Genes: SAMN05216526_1448 (A0A1R3W346)
  7,8-dihydroneopterin 3'-triphosphate + H2O = 6-carboxy-5,6,7,8-tetrahydropterin + triphosphate + acetaldehyde + 2 H(+) [RHEA:27966]
Member: 7-carboxy-7-deazaguanine synthase (EC 4.3.99.3). Genes: queE (SAMN05216526_1533, A0A1R3W3Z5)
  6-carboxy-5,6,7,8-tetrahydropterin + H(+) = 7-carboxy-7-carbaguanine + NH4(+) [RHEA:27974]
Member: 7-cyano-7-deazaguanine synthase (EC 6.3.4.20). Genes: queC (SAMN05216526_1534, A0A1R3W2Z8)
  7-carboxy-7-carbaguanine + NH4(+) + 2 ATP = 7-cyano-7-carbaguanine + 2 AMP + 2 diphosphate + 2 H(+) [RHEA:27982]
